Ribosome - Xanthomonas hyacinthi
KEGG pathway xhy03010
Organism: Xanthomonas hyacinthi (Prokaryotes > Bacteria > other Gammaproteobacteria > Xanthomonas)
The steps and any description are KEGG's general ones. This genome's genes are matched to them by orthology.
Only part of this genome's gene assignments is listed here.
Class: Genetic Information Processing > Translation

Genes:
- rplA (FZ025_03935): large subunit ribosomal protein L1 [K02863]
- FZ025_03925: 50S ribosomal protein L10 [K02864]
- rplK (FZ025_03940): large subunit ribosomal protein L11 [K02867]
- rplM (FZ025_07535): large subunit ribosomal protein L13 [K02871]
- rplN (FZ025_03830): large subunit ribosomal protein L14 [K02874]
- rplO (FZ025_03785): large subunit ribosomal protein L15 [K02876]
- rplP (FZ025_03845): large subunit ribosomal protein L16 [K02878]
- rplQ (FZ025_03755): large subunit ribosomal protein L17 [K02879]
- rplB (FZ025_03865): large subunit ribosomal protein L2 [K02886]
- rplT (FZ025_18485): large subunit ribosomal protein L20 [K02887]
- rplU (FZ025_21625): large subunit ribosomal protein L21 [K02888]
- rplX (FZ025_03825): large subunit ribosomal protein L24 [K02895]
- FZ025_03990: 50S ribosomal protein L25/general stress protein Ctc [K02897]
- rpmB (FZ025_10810): large subunit ribosomal protein L28 [K02902]
- rpmC (FZ025_03840): large subunit ribosomal protein L29 [K02904]
- rplC (FZ025_03880): large subunit ribosomal protein L3 [K02906]
- rpmD (FZ025_03790): large subunit ribosomal protein L30 [K02907]
- rpmF (FZ025_15000): large subunit ribosomal protein L32 [K02911]
- rpmG (FZ025_10805): large subunit ribosomal protein L33 [K02913]
- rpmI (FZ025_18480): large subunit ribosomal protein L35 [K02916]
- FZ025_18605: 50S ribosomal protein L36 [K02919]
- rplD (FZ025_03875): large subunit ribosomal protein L4 [K02926]
- rplE (FZ025_03820): large subunit ribosomal protein L5 [K02931]
- rplF (FZ025_03805): large subunit ribosomal protein L6 [K02933]
- rplL (FZ025_03920): large subunit ribosomal protein L7/L12 [K02935]
- rplI (FZ025_18080): large subunit ribosomal protein L9 [K02939]
- rpsJ (FZ025_03885): small subunit ribosomal protein S10 [K02946]
- rpsK (FZ025_03770): small subunit ribosomal protein S11 [K02948]
- rpsL (FZ025_03905): small subunit ribosomal protein S12 [K02950]
- rpsM (FZ025_03775): small subunit ribosomal protein S13 [K02952]
- rpsN (FZ025_03815): small subunit ribosomal protein S14 [K02954]
- rpsO (FZ025_02515): small subunit ribosomal protein S15 [K02956]
- rpsP (FZ025_16220): small subunit ribosomal protein S16 [K02959]
- rpsQ (FZ025_03835): small subunit ribosomal protein S17 [K02961]
- rpsR (FZ025_18075): small subunit ribosomal protein S18 [K02963]
- rpsS (FZ025_03860): small subunit ribosomal protein S19 [K02965]
- rpsB (FZ025_15840): small subunit ribosomal protein S2 [K02967]
- rpsT (FZ025_21610): small subunit ribosomal protein S20 [K02968]
- rpsU (FZ025_07000): small subunit ribosomal protein S21 [K02970]
- rpsC (FZ025_03850): small subunit ribosomal protein S3 [K02982]
- rpsD (FZ025_03765): small subunit ribosomal protein S4 [K02986]
- rpsF (FZ025_18070): small subunit ribosomal protein S6 [K02990]
- rpsG (FZ025_03900): small subunit ribosomal protein S7 [K02992]
- rpsH (FZ025_03810): small subunit ribosomal protein S8 [K02994]
- rpsI (FZ025_07530): small subunit ribosomal protein S9 [K02996]
